Fructose and mannose metabolism in unclassified Ruminococcaceae (metagenomic species pangenome msp_1002)
Subsystem of Gut microbiome atlas model msp_1002, a genome-scale metabolic model of unclassified Ruminococcaceae (metagenomic species pangenome msp_1002). It holds 7 reactions.
The model file names no subsystems; reactions are grouped by the subsystem or pathway that their identifiers have in BiGG, VMH, KEGG or MetaCyc, so a group may be only a fragment of its pathway.

1. D-Glucitol:NAD+ 2-oxidoreductase, EC 1.1.1.14, 1.1.1.15
   NAD + Sorbitol <-> NADH + H+ + D-Fructose  (cytosol)

2. Protein-N(pai)-phosphohistidine:sugar N(pai)-phosphotransferase, EC 2.7.1.69
   H+ + D-Fructose + Protein N-pros-phosphohistidine -> D-fructose-1-phosphate + Protein histidine  (cytosol)

3. ATP:D-fructose-1-phosphate 6-phosphotransferase, EC 2.7.1.56
   ATP + D-fructose-1-phosphate -> ADP + D-fructose-1,6-bisphosphate  (cytosol)

4. D-Fructose 1-phosphate D-glyceraldehyde-3-phosphate-lyase, EC 4.1.2.13
   D-fructose-1-phosphate -> Glycerone-phosphate + D-Glyceraldehyde  (cytosol)

5. L-Fuculose-1-phosphate lactaldehyde-lyase, EC 4.1.2.17
   L-Fuculose1-phosphate <-> Glycerone-phosphate + L-Lactaldehyde  (cytosol)

6. Protein-N(pai)-phosphohistidine:sugar N(pai)-phosphotransferase, EC 2.7.1.69
   H+ + D-Mannose + Protein N-pros-phosphohistidine -> D-mannose-6-phosphate + Protein histidine  (cytosol)

7. D-Mannose 6-phosphate 1,6-phosphomutase, EC 5.4.2.8
   D-mannose-6-phosphate <-> D-Mannose1-phosphate  (cytosol)